Organism: Spirodela polyrhiza
Source: MapMan bin assignment (PLAZA 5.0)

Genes assigned to this bin (1):
- Spipo5G0062800

MapMan bin: Phytohormone action > gibberellin > biosynthesis > ent-kaurene oxidase
Identifier: 11.6.1.3
Parent bin: Phytohormone action > gibberellin > biosynthesis
